UDP-N-acetyl-alpha-D-glucosamine biosynthesis in Gottschalkia acidurici 9a

Class: Nucleotide-sugar biosynthesis. Proteins placed by automatic annotation (unreviewed entries).

Sub-pathway: UDP-N-acetyl-alpha-D-glucosamine from N-acetyl-alpha-D-glucosamine 1-phosphate
Step 1 of 1: UDP-N-acetylglucosamine diphosphorylase (EC 2.7.7.23); glucosamine-1-phosphate N-acetyltransferase (EC 2.3.1.157). Genes: glmU (Curi_c23860, K0B4C0)
  N-acetyl-alpha-D-glucosamine 1-phosphate + UTP + H(+) = UDP-N-acetyl-alpha-D-glucosamine + diphosphate [RHEA:13509]
  alpha-D-glucosamine 1-phosphate + acetyl-CoA = N-acetyl-alpha-D-glucosamine 1-phosphate + CoA + H(+) [RHEA:13725]
